PpGpp biosynthesis in Franzmannia pantelleriensis

Class: Purine metabolism. Proteins placed by automatic annotation (unreviewed entries).

Sub-pathway: ppGpp from GDP
Step 1 of 1: guanosine-3',5'-bis(diphosphate) 3'-diphosphatase (EC 3.1.7.2). Genes: SAMN05192555_105116 (A0A1G9L0Q8)
  guanosine 3',5'-bis(diphosphate) + H2O = GDP + diphosphate + H(+) [RHEA:14253]
